Organism: Riemerella anatipestifer ATCC 11845 = DSM 15868. Proteins placed by automatic annotation (unreviewed entries).

Sub-pathway: 2-amino-4-hydroxy-6-hydroxymethyl-7,8-dihydropteridine diphosphate from 7,8-dihydroneopterin triphosphate
Step 3 of 4: dihydroneopterin aldolase (EC 4.1.2.25). Genes: RA0C_1815 (E4TD28)
  7,8-dihydroneopterin = 6-hydroxymethyl-7,8-dihydropterin + glycolaldehyde [RHEA:10540]

Sub-pathway: 7,8-dihydrofolate from 2-amino-4-hydroxy-6-hydroxymethyl-7,8-dihydropteridine diphosphate and 4-aminobenzoate
Step 1 of 2: dihydropteroate synthase (EC 2.5.1.15). Genes: RA0C_0749 (E4T9L1)
  (7,8-dihydropterin-6-yl)methyl diphosphate + 4-aminobenzoate = 7,8-dihydropteroate + diphosphate [RHEA:19949]

Sub-pathway: 5,6,7,8-tetrahydrofolate from 7,8-dihydrofolate
Step 1 of 1: dihydrofolate reductase (EC 1.5.1.3). Genes: RA0C_0970 (H8M9W1)
  (6S)-5,6,7,8-tetrahydrofolate + NADP(+) = 7,8-dihydrofolate + NADPH + H(+) [RHEA:15009]

Not placed at a step:
Other members. Genes: RA0C_0807 (E4T9R4)

Pathway: tetrahydrofolate biosynthesis (cofactor biosynthesis) in Riemerella anatipestifer ATCC 11845 = DSM 15868.
